A KEGG organism pathway
Organism: Metarhizium acridum (Eukaryotes > Fungi > Ascomycetes > Sordariomycetes)
Genes are placed on KEGG's reference pathway by orthology. The organism may not use every step.

Interactions and regulation (reference wiring, genes placed by orthology)
  cdc42 activates J3458_009317.
  J3458_009317 activates ARP2_3 group (ARP2_3, ARP3, J3458_022162, ARC19_1, ARC19_2, ARC18_1, arc1_1, ARC35).

Genes
  RAC1 (19251893): Ras-related C3 botulinum toxin substrate 1 [K04392]
  cdc42 (19249378): cell division control protein 42 [K04393]
  RHO1_1 (19246118): Ras homolog gene family, member A [K04513]
  J3458_015161 (19249270): Ras homolog gene family, member A [K04513]
  J3458_022162 (19247224): actin related protein 2/3 complex, subunit 5 [K05754]
  ARC19_1 (19252252): actin related protein 2/3 complex, subunit 4 [K05755]
  ARC19_2 (90964202): actin related protein 2/3 complex, subunit 4 [K05755]
  ARC18_1 (19246649): actin related protein 2/3 complex, subunit 3 [K05756]
  arc1_1 (19247381): actin related protein 2/3 complex, subunit 1A/1B [K05757]
  ARC35 (19253133): actin related protein 2/3 complex, subunit 2 [K05758]
  J3458_007002 (19244739): mitotic spindle assembly checkpoint protein MAD2B [K13728]
  CDC10 (19247943): septin 3/9/12 [K16938]
  ARP2_3 (19247154): actin-related protein 2 [K17260]
  ARP3 (19247868): actin-related protein 3 [K18584]
  J3458_009317 (19245223): neural Wiskott-Aldrich syndrome protein [K23612]

The pathway described above: Bacterial invasion of epithelial cells - Metarhizium acridum
KEGG pathway maw05100
Class: Human Diseases > Infectious disease: bacterial

Many pathogenic bacteria can invade phagocytic and non-phagocytic cells and colonize them intracellularly, then become disseminated to other cells. Invasive bacteria induce their own uptake by non-phagocytic host cells (e.g. epithelial cells) using two mechanisms referred to as zipper model and trigger model. Listeria, Staphylococcus, Streptococcus, and Yersinia are examples of bacteria that enter using the zipper model. These bacteria express proteins on their surfaces that interact with cellular receptors, initiating signalling cascades that result in close apposition of the cellular membrane around the entering bacteria. Shigella and Salmonella are the examples of bacteria entering cells using the trigger model. These bacteria use type III secretion systems to inject protein effectors that interact with the actin cytoskeleton.
